Zpz_sc01335.1.g00120.1.sm.mkhc targets
Zoysia pacifica, PlantRegMap

Method: promoter motif matches that lie in conserved elements or pass the FunTFBS conservation filter

Targets with a functional binding site (FunTFBS) (13):
Zpz_sc00083.1.g00280.1.am.mk, Zpz_sc00108.1.g00310.1.am.mk, Zpz_sc00275.1.g00350.1.sm.mkhc, Zpz_sc00409.1.g00120.1.am.mk, Zpz_sc00545.1.g00110.1.sm.mk, Zpz_sc00580.1.g00140.1.sm.mk, Zpz_sc00992.1.g00160.1.sm.mkhc, Zpz_sc01112.1.g00190.1.sm.mkhc, Zpz_sc01154.1.g00110.1.am.mk, Zpz_sc01192.1.g00050.1.am.mk, Zpz_sc01732.1.g00070.1.am.mk, Zpz_sc02277.1.g00060.1.am.mk, Zpz_sc04638.1.g00010.1.sm.mkhc

Targets with a motif in a conserved element (99):
Zpz_sc00292.1.g00160.1.sm.mkhc, Zpz_sc00425.1.g00350.1.am.mk, Zpz_sc00631.1.g00210.1.sm.mkhc, Zpz_sc00209.1.g00330.1.sm.mkhc, Zpz_sc00753.1.g00050.1.am.mk, Zpz_sc02109.1.g00060.1.sm.mkhc, Zpz_sc00088.1.g00680.1.sm.mk, Zpz_sc00097.1.g00050.1.sm.mkhc, Zpz_sc01711.1.g00050.1.sm.mk, Zpz_sc00344.1.g00430.1.am.mk, Zpz_sc00148.1.g00470.1.sm.mk, Zpz_sc01581.1.g00190.1.sm.mk, Zpz_sc02524.1.g00080.1.am.mk, Zpz_sc01518.1.g00050.1.sm.mkhc, Zpz_sc00264.1.g00100.1.sm.mkhc, Zpz_sc04251.1.g00010.1.sm.mk, Zpz_sc03521.1.g00010.1.sm.mkhc, Zpz_sc01855.1.g00030.1.sm.mk, Zpz_sc01671.1.g00190.1.am.mk, Zpz_sc00124.1.g00050.1.sm.mkhc, Zpz_sc01003.1.g00070.1.sm.mk, Zpz_sc04512.1.g00010.1.sm.mkhc, Zpz_sc01540.1.g00130.1.sm.mkhc, Zpz_sc01445.1.g00070.1.am.mkhc, Zpz_sc02305.1.g00040.1.es.mkhc,
Zpz_sc00366.1.g00180.1.am.mkhc, Zpz_sc03174.1.g00060.1.am.mk, Zpz_sc00275.1.g00310.1.am.mk, Zpz_sc02368.1.g00130.1.am.mk, Zpz_sc00773.1.g00080.1.am.mk, Zpz_sc01539.1.g00070.1.sm.mkhc, Zpz_sc01223.1.g00140.1.sm.mk, Zpz_sc00146.1.g00360.1.sm.mk, Zpz_sc00522.1.g00030.1.sm.mkhc, Zpz_sc03002.1.g00040.1.sm.mkhc, Zpz_sc00868.1.g00180.1.sm.mk, Zpz_sc00219.1.g00070.1.am.mk, Zpz_sc01374.1.g00070.1.sm.mk, Zpz_sc00496.1.g00140.1.sm.mkhc, Zpz_sc03554.1.g00010.1.sm.mkhc, Zpz_sc01175.1.g00090.1.es.mkhc, Zpz_sc00246.1.g00240.1.am.mk, Zpz_sc01095.1.g00060.1.sm.mkhc, Zpz_sc00219.1.g00060.1.am.mk, Zpz_sc03143.1.g00060.1.sm.mk, Zpz_sc00175.1.g00660.1.am.mk, Zpz_sc01329.1.g00020.1.sm.mkhc, Zpz_sc00194.1.g00600.1.am.mk, Zpz_sc00183.1.g00140.1.sm.mkhc, Zpz_sc04081.1.g00030.1.sm.mkhc,
Zpz_sc00847.1.g00030.1.am.mk, Zpz_sc02109.1.g00050.1.sm.mk, Zpz_sc02558.1.g00080.1.am.mk, Zpz_sc00047.1.g00530.1.am.mkhc, Zpz_sc01711.1.g00040.1.am.mk, Zpz_sc00313.1.g00220.1.sm.mkhc, Zpz_sc01132.1.g00200.1.sm.mkhc, Zpz_sc01958.1.g00040.1.am.mk, Zpz_sc01245.1.g00150.1.sm.mkhc, Zpz_sc00289.1.g00050.1.sm.mk, Zpz_sc01717.1.g00030.1.sm.mkhc, Zpz_sc00278.1.g00020.1.es.mkhc, Zpz_sc00071.1.g00070.1.sm.mk, Zpz_sc00171.1.g00040.1.am.mkhc, Zpz_sc02326.1.g00060.1.am.mk, Zpz_sc03825.1.g00020.1.am.mk, Zpz_sc00466.1.g00010.1.sm.mk, Zpz_sc00207.1.g00130.1.sm.mk, Zpz_sc00924.1.g00060.1.sm.mk, Zpz_sc01212.1.g00030.1.sm.mk, Zpz_sc00246.1.g00250.1.am.mk, Zpz_sc02291.1.g00050.1.sm.mk, Zpz_sc00466.1.g00020.1.sm.mkhc, Zpz_sc00564.1.g00010.1.am.mk, Zpz_sc00559.1.g00110.1.sm.mk,
Zpz_sc02663.1.g00010.1.sm.mkhc, Zpz_sc05105.1.g00040.1.sm.mk, Zpz_sc02822.1.g00030.1.sm.mk, Zpz_sc00439.1.g00180.1.sm.mkhc, Zpz_sc00027.1.g00830.1.am.mk, Zpz_sc00196.1.g00190.1.am.mk, Zpz_sc00001.1.g02870.1.am.mkhc, Zpz_sc01746.1.g00050.1.am.mk, Zpz_sc03191.1.g00030.1.am.mk, Zpz_sc02888.1.g00030.1.sm.mkhc, Zpz_sc00148.1.g00480.1.sm.mkhc, Zpz_sc00385.1.g00470.1.am.mk, Zpz_sc00057.1.g00540.1.am.mk, Zpz_sc02465.1.g00030.1.sm.mk, Zpz_sc00006.1.g00430.1.am.mk, Zpz_sc02186.1.g00020.1.am.mk, Zpz_sc00565.1.g00200.1.am.mk, Zpz_sc02100.1.g00120.1.am.mk, Zpz_sc00817.1.g00180.1.sm.mk, Zpz_sc00422.1.g00270.1.es.mkhc, Zpz_sc00671.1.g00330.1.am.mk, Zpz_sc02957.1.g00030.1.am.mk, Zpz_sc00276.1.g00280.1.am.mk, Zpz_sc00027.1.g00840.1.sm.mkhc
